Regulon: evm_27.TU.AmTr_v1.0_scaffold00016.162 targets
Species: Amborella trichopoda
Database: PlantRegMap
Method: promoter scan with the factor's binding motif, no further support

Genes with the motif in their promoter (130):
evm_27.TU.AmTr_v1.0_scaffold00001.231, evm_27.TU.AmTr_v1.0_scaffold00001.310, evm_27.TU.AmTr_v1.0_scaffold00002.30, evm_27.TU.AmTr_v1.0_scaffold00002.423, evm_27.TU.AmTr_v1.0_scaffold00002.64, evm_27.TU.AmTr_v1.0_scaffold00003.223, evm_27.TU.AmTr_v1.0_scaffold00004.274, evm_27.TU.AmTr_v1.0_scaffold00004.34, evm_27.TU.AmTr_v1.0_scaffold00006.211, evm_27.TU.AmTr_v1.0_scaffold00006.64, evm_27.TU.AmTr_v1.0_scaffold00006.71, evm_27.TU.AmTr_v1.0_scaffold00007.345, evm_27.TU.AmTr_v1.0_scaffold00007.405, evm_27.TU.AmTr_v1.0_scaffold00007.63, evm_27.TU.AmTr_v1.0_scaffold00008.139, evm_27.TU.AmTr_v1.0_scaffold00009.107, evm_27.TU.AmTr_v1.0_scaffold00009.276, evm_27.TU.AmTr_v1.0_scaffold00010.3, evm_27.TU.AmTr_v1.0_scaffold00010.370, evm_27.TU.AmTr_v1.0_scaffold00010.523, evm_27.TU.AmTr_v1.0_scaffold00011.159, evm_27.TU.AmTr_v1.0_scaffold00011.222, evm_27.TU.AmTr_v1.0_scaffold00012.249, evm_27.TU.AmTr_v1.0_scaffold00014.114, evm_27.TU.AmTr_v1.0_scaffold00014.99,
evm_27.TU.AmTr_v1.0_scaffold00015.104, evm_27.TU.AmTr_v1.0_scaffold00015.94, evm_27.TU.AmTr_v1.0_scaffold00016.151, evm_27.TU.AmTr_v1.0_scaffold00016.69, evm_27.TU.AmTr_v1.0_scaffold00018.162, evm_27.TU.AmTr_v1.0_scaffold00018.4, evm_27.TU.AmTr_v1.0_scaffold00019.11, evm_27.TU.AmTr_v1.0_scaffold00021.115, evm_27.TU.AmTr_v1.0_scaffold00021.20, evm_27.TU.AmTr_v1.0_scaffold00022.239, evm_27.TU.AmTr_v1.0_scaffold00022.265, evm_27.TU.AmTr_v1.0_scaffold00022.9, evm_27.TU.AmTr_v1.0_scaffold00023.184, evm_27.TU.AmTr_v1.0_scaffold00023.247, evm_27.TU.AmTr_v1.0_scaffold00024.141, evm_27.TU.AmTr_v1.0_scaffold00024.251, evm_27.TU.AmTr_v1.0_scaffold00025.109, evm_27.TU.AmTr_v1.0_scaffold00026.27, evm_27.TU.AmTr_v1.0_scaffold00027.49, evm_27.TU.AmTr_v1.0_scaffold00028.32, evm_27.TU.AmTr_v1.0_scaffold00029.16, evm_27.TU.AmTr_v1.0_scaffold00029.185, evm_27.TU.AmTr_v1.0_scaffold00029.323, evm_27.TU.AmTr_v1.0_scaffold00030.152, evm_27.TU.AmTr_v1.0_scaffold00032.13,
evm_27.TU.AmTr_v1.0_scaffold00032.241, evm_27.TU.AmTr_v1.0_scaffold00033.183, evm_27.TU.AmTr_v1.0_scaffold00033.224, evm_27.TU.AmTr_v1.0_scaffold00034.57, evm_27.TU.AmTr_v1.0_scaffold00034.75, evm_27.TU.AmTr_v1.0_scaffold00037.30, evm_27.TU.AmTr_v1.0_scaffold00038.156, evm_27.TU.AmTr_v1.0_scaffold00038.67, evm_27.TU.AmTr_v1.0_scaffold00040.153, evm_27.TU.AmTr_v1.0_scaffold00041.148, evm_27.TU.AmTr_v1.0_scaffold00041.151, evm_27.TU.AmTr_v1.0_scaffold00041.158, evm_27.TU.AmTr_v1.0_scaffold00045.5, evm_27.TU.AmTr_v1.0_scaffold00045.54, evm_27.TU.AmTr_v1.0_scaffold00046.140, evm_27.TU.AmTr_v1.0_scaffold00048.192, evm_27.TU.AmTr_v1.0_scaffold00053.16, evm_27.TU.AmTr_v1.0_scaffold00053.172, evm_27.TU.AmTr_v1.0_scaffold00053.177, evm_27.TU.AmTr_v1.0_scaffold00055.3, evm_27.TU.AmTr_v1.0_scaffold00057.33, evm_27.TU.AmTr_v1.0_scaffold00059.201, evm_27.TU.AmTr_v1.0_scaffold00061.91, evm_27.TU.AmTr_v1.0_scaffold00062.28, evm_27.TU.AmTr_v1.0_scaffold00062.77,
evm_27.TU.AmTr_v1.0_scaffold00064.13, evm_27.TU.AmTr_v1.0_scaffold00066.171, evm_27.TU.AmTr_v1.0_scaffold00066.173, evm_27.TU.AmTr_v1.0_scaffold00066.212, evm_27.TU.AmTr_v1.0_scaffold00067.198, evm_27.TU.AmTr_v1.0_scaffold00067.78, evm_27.TU.AmTr_v1.0_scaffold00069.104, evm_27.TU.AmTr_v1.0_scaffold00069.2, evm_27.TU.AmTr_v1.0_scaffold00071.111, evm_27.TU.AmTr_v1.0_scaffold00071.204, evm_27.TU.AmTr_v1.0_scaffold00072.108, evm_27.TU.AmTr_v1.0_scaffold00072.123, evm_27.TU.AmTr_v1.0_scaffold00072.45, evm_27.TU.AmTr_v1.0_scaffold00072.59, evm_27.TU.AmTr_v1.0_scaffold00073.28, evm_27.TU.AmTr_v1.0_scaffold00075.21, evm_27.TU.AmTr_v1.0_scaffold00076.44, evm_27.TU.AmTr_v1.0_scaffold00077.125, evm_27.TU.AmTr_v1.0_scaffold00077.227, evm_27.TU.AmTr_v1.0_scaffold00083.42, evm_27.TU.AmTr_v1.0_scaffold00088.10, evm_27.TU.AmTr_v1.0_scaffold00088.114, evm_27.TU.AmTr_v1.0_scaffold00091.4, evm_27.TU.AmTr_v1.0_scaffold00093.25, evm_27.TU.AmTr_v1.0_scaffold00095.131,
evm_27.TU.AmTr_v1.0_scaffold00098.34, evm_27.TU.AmTr_v1.0_scaffold00105.25, evm_27.TU.AmTr_v1.0_scaffold00110.35, evm_27.TU.AmTr_v1.0_scaffold00115.4, evm_27.TU.AmTr_v1.0_scaffold00120.46, evm_27.TU.AmTr_v1.0_scaffold00125.1, evm_27.TU.AmTr_v1.0_scaffold00126.42, evm_27.TU.AmTr_v1.0_scaffold00127.31, evm_27.TU.AmTr_v1.0_scaffold00128.38, evm_27.TU.AmTr_v1.0_scaffold00129.58, evm_27.TU.AmTr_v1.0_scaffold00137.10, evm_27.TU.AmTr_v1.0_scaffold00144.4, evm_27.TU.AmTr_v1.0_scaffold00151.4, evm_27.TU.AmTr_v1.0_scaffold00154.16, evm_27.TU.AmTr_v1.0_scaffold00169.2, evm_27.TU.AmTr_v1.0_scaffold00169.4, evm_27.TU.AmTr_v1.0_scaffold00170.21, evm_27.TU.AmTr_v1.0_scaffold00175.26, evm_27.TU.AmTr_v1.0_scaffold00176.2, evm_27.TU.AmTr_v1.0_scaffold00178.10, evm_27.TU.AmTr_v1.0_scaffold00180.30, evm_27.TU.AmTr_v1.0_scaffold00194.23, evm_27.TU.AmTr_v1.0_scaffold00198.2, evm_27.TU.AmTr_v1.0_scaffold00199.11, evm_27.TU.AmTr_v1.0_scaffold00203.10,
evm_27.TU.AmTr_v1.0_scaffold00203.15, evm_27.TU.AmTr_v1.0_scaffold00207.3, evm_27.TU.AmTr_v1.0_scaffold00914.1, evm_27.TU.AmTr_v1.0_scaffold01168.1, evm_27.TU.AmTr_v1.0_scaffold02173.2
